Cd160
Organism: Mus musculus (translated from human by orthology)
Evidence: text mining, prediction, high-throughput screens or automatic expansion of pathway diagrams; not curated as such by hand
Identifier: O88875
Protein name: CD160 antigen

Text-mined or predicted regulation:
- Foxa1 (Hepatocyte nuclear factor 3-alpha) regulates transcription of Cd160 [PAZAR, DoRothEA confidence D; PMID 21572391]
- Runx1 induces transcription of Cd160 [GEREDB; PMID 19626042]
- Transcription factors without a cited paper, each regulates transcription of Cd160: Cebpa, Ctcf, Esr1, Gata3, Hnf4a, Stat1, Tfap2c [PAZAR, DoRothEA confidence D]